Glyoxylate and dicarboxylate metabolism - Corynebacterium lactis
KEGG pathway clw00630
Organism: Corynebacterium lactis (Prokaryotes > Bacteria > Actinomycetota > Corynebacterium)
The steps and any description are KEGG's general ones. This genome's genes are matched to them by orthology.
Class: Metabolism > Carbohydrate metabolism

## Glyoxylate cycle (module M00012, complete in this genome)
1. Acetyl-CoA + Oxaloacetate <=> Citrate. Citrate + CoA <=> Acetyl-CoA + H2O + Oxaloacetate (R00351, EC 2.3.3.1). Catalysed by citrate synthase: gltA (CLAC_10015).
2. Citrate <=> cis-Aconitate. Citrate <=> cis-Aconitate + H2O (R01325, EC 4.2.1.3). Catalysed by aconitate hydratase: CLAC_06300.
3. cis-Aconitate <=> Isocitrate. Isocitrate <=> cis-Aconitate + H2O (R01900, EC 4.2.1.3). Catalysed by aconitate hydratase: CLAC_06300.
4. Isocitrate => Glyoxylate. Isocitrate <=> Succinate + Glyoxylate (R00479, EC 4.1.3.1). Catalysed by isocitrate/methylisocitrate lyase: CLAC_01240.
5. Acetyl-CoA + Glyoxylate <=> (S)-Malate. (S)-Malate + CoA <=> Acetyl-CoA + H2O + Glyoxylate (R00472, EC 2.3.3.9). Catalysed by malate synthase: CLAC_01245, CLAC_01275.
6. (S)-Malate <=> Oxaloacetate. (S)-Malate + NAD+ <=> Oxaloacetate + NADH + H+ (R00342, EC 1.1.1.37). Catalysed by malate dehydrogenase: CLAC_03650.

## Propanoyl-CoA metabolism, propanoyl-CoA => succinyl-CoA (module M00741, complete in this genome)
1. Propanoyl-CoA => (S)-Methylmalonyl-CoA. ATP + Propanoyl-CoA + HCO3- <=> ADP + Orthophosphate + (S)-Methylmalonyl-CoA (R01859, EC 6.4.1.3). Catalysed by acetyl-CoA/propionyl-CoA/long-chain acyl-CoA carboxylase, biotin carboxylase, biotin carboxyl carrier protein: CLAC_09615; propionyl-CoA/long-chain acyl-CoA carboxylase carboxyl transferase subunit: CLAC_09565, CLAC_09570; acyl-CoA carboxylase epsilon subunit: CLAC_09575.
2. (S)-Methylmalonyl-CoA => (R)-Methylmalonyl-CoA. (R)-Methylmalonyl-CoA <=> (S)-Methylmalonyl-CoA (R02765, EC 5.1.99.1). Catalysed by methylmalonyl-CoA/ethylmalonyl-CoA epimerase: CLAC_04620.
3. (R)-Methylmalonyl-CoA <=> Succinyl-CoA (R00833, EC 5.4.99.2). Catalysed by methylmalonyl-CoA mutase: CLAC_06365, CLAC_06370.

## Further reactions
  Acetyl-CoA => Acetoacetyl-CoA. 2 Acetyl-CoA <=> CoA + Acetoacetyl-CoA (R00238, EC 2.3.1.9). Catalysed by acetyl-CoA C-acetyltransferase: CLAC_10390, CLAC_02660, CLAC_11660.
  (2S)-Ethylmalonyl-CoA <=> (2R)-Ethylmalonyl-CoA (R09979, EC 5.1.99.1). Catalysed by methylmalonyl-CoA/ethylmalonyl-CoA epimerase: CLAC_04620.
  2-Phosphoglycolate => Glycolate. 2-Phosphoglycolate + H2O <=> Glycolate + Orthophosphate (R01334, EC 3.1.3.18). Catalysed by phosphoglycolate phosphatase: CLAC_08295.
  Glycolate + Oxygen <=> Glyoxylate + Hydrogen peroxide (R00475, EC 1.1.3.15). Catalysed by glycolate dehydrogenase FAD-linked subunit: CLAC_08715.
  Hydrogen peroxide => Oxygen. 2 Hydrogen peroxide <=> Oxygen + 2 H2O (R00009, EC 1.11.1.6). Catalysed by catalase: CLAC_00925.
  Glycine => L-Serine. 5,10-Methylenetetrahydrofolate + Glycine + H2O <=> Tetrahydrofolate + L-Serine (R00945, EC 2.1.2.1). Catalysed by glycine hydroxymethyltransferase: CLAC_08895.
  Glycine => Ammonia. Glycine + Tetrahydrofolate + NAD+ <=> 5,10-Methylenetetrahydrofolate + Ammonia + CO2 + NADH + H+ (R01221, EC 1.4.1.27). Catalysed by dihydrolipoyl dehydrogenase: CLAC_01215; glycine cleavage system T protein (aminomethyltransferase): CLAC_09940.
  2-Oxoglutarate + Glyoxylate => 2-Hydroxy-3-oxoadipate. 2-Hydroxy-3-oxoadipate + CO2 <=> 2-Oxoglutarate + Glyoxylate (R00474, EC 2.2.1.5). Catalysed by multifunctional 2-oxoglutarate metabolism enzyme: kgd (CLAC_04340).
  Glycolate => Glyoxylate. Glycolate + Acceptor <=> Glyoxylate + Reduced acceptor (R00476, EC 1.1.99.14). Catalysed by glycolate dehydrogenase FAD-linked subunit: CLAC_08715.
  L-Glutamate => L-Glutamine. ATP + L-Glutamate + Ammonia <=> ADP + Orthophosphate + L-Glutamine (R00253, EC 6.3.1.2). Catalysed by glutamine synthetase: CLAC_08125, CLAC_08235.
  Hydroxypyruvate <=> 2-Hydroxy-3-oxopropanoate (R01394, EC 5.3.1.22). Catalysed by hydroxypyruvate isomerase: CLAC_04870.
  Acetate => Acetyl-CoA. ATP + Acetate + CoA <=> AMP + Diphosphate + Acetyl-CoA (R00235, EC 6.2.1.1). Catalysed by acetyl-CoA synthetase: CLAC_11365.
  N-Formylderivatives => Formate. 10-Formyltetrahydrofolate + H2O <=> Formate + Tetrahydrofolate (R00944, EC 3.5.1.10). Catalysed by formyltetrahydrofolate deformylase: CLAC_01325.

## Modules complete in this genome
  Glyoxylate cycle (M00012)
  Propanoyl-CoA metabolism, propanoyl-CoA => succinyl-CoA (M00741)
